Osmoregulated periplasmic glucan (OPG) biosynthesis in Marinobacter antarcticus

Class: Glycan metabolism. Proteins placed by automatic annotation (unreviewed entries).

Other members. Genes: SAMN05216369_2117 (A0A1M6SLH0), SAMN05216369_2114 (A0A1M6SLL8)
